Glycosphingolipid biosynthesis - globo and isoglobo series - Takifugu flavidus (sansaifugu)
KEGG pathway tfs00603
Organism: Takifugu flavidus (sansaifugu) (Eukaryotes > Animals > Fishes > other Teleostei)
Projected from a reference pathway through KEGG orthologs, so not all of it need apply to this organism.
Class: Metabolism > Glycan biosynthesis and metabolism

## Reactions
* Lactosylceramide => iGb3-Cer. UDP-D-galactose + Lactosylceramide <=> UDP + iGb3-Cer (R11320, EC 2.4.1.87). Catalysed by alpha-1,3-galactosyltransferase 2: 130514059, 130524001.
* iGb4-Cer => (Gal)2 (GalNAc)2 (Glc)1 (Cer)1. UDP-N-acetyl-D-galactosamine + iGb4-Cer <=> UDP + G02977 (R11322, EC 2.4.1.88). Catalysed by globoside alpha-N-acetylgalactosaminyltransferase: 130524207.
* Globotriaosylceramide => Lactosylceramide. H2O + Globotriaosylceramide <=> D-Galactose + Lactosylceramide (R05961, EC 3.2.1.22). Catalysed by alpha-galactosidase: gla (130531552).
* Globoside => Globotriaosylceramide. H2O + Globoside <=> N-Acetyl-D-galactosamine + Globotriaosylceramide (R05963, EC 3.2.1.52). Catalysed by hexosaminidase: hexb (130517703).
* (Gal)4 (GalNAc)1 (Glc)1 (GlcNAc)1 (Cer)1 => (Gal)4 (GalNAc)1 (Glc)1 (GlcNAc)1 (LFuc)1 (Cer)1. GDP-L-fucose + G00103 <=> GDP + G00104 (R05904, EC 2.4.1.152). Catalysed by 4-galactosyl-N-acetylglucosaminide 3-alpha-L-fucosyltransferase: 130520568, 130540076, 130540077.
* Galactosylgloboside => Monosialylgalactosylgloboside. CMP-N-acetylneuraminate + Galactosylgloboside <=> CMP + Monosialylgalactosylgloboside (R05967, EC 2.4.3.2). Catalysed by beta-galactoside alpha-2,3-sialyltransferase (sialyltransferase 4A): 130518051; beta-galactoside alpha-2,3-sialyltransferase (sialyltransferase 4B): st3gal2 (130536586).
* Monosialylgalactosylgloboside => V3(NeuAc)2-Gb5Cer. Monosialylgalactosylgloboside + CMP-N-acetylneuraminate <=> V3(NeuAc)2-Gb5Cer + CMP (R13175, EC 2.4.3.8). Catalysed by alpha-N-acetylneuraminate alpha-2,8-sialyltransferase (sialyltransferase 8A): st8sia1 (130519207).
* Globoside => Forssman antigen. UDP-N-acetyl-D-galactosamine + Globoside <=> UDP + Forssman antigen (R05965, EC 2.4.1.88). Catalysed by globoside alpha-N-acetylgalactosaminyltransferase: 130524207.
* Forssman antigen => Globoside. H2O + Forssman antigen <=> N-Acetyl-D-galactosamine + Globoside (R05966, EC 3.2.1.49). Catalysed by alpha-N-acetylgalactosaminidase: naga (130515965).
